Organism: Cucumis sativus L.
Source: MapMan bin assignment (PLAZA 5.0)

Genes assigned to this bin (1):
- CsaV3_1G002230

MapMan bin: Vesicle trafficking > endocytic trafficking > Retromer-mediated protein recycling > Retromer complex > component VPS29
Identifier: 22.4.2.1.2
Parent bin: Vesicle trafficking > endocytic trafficking > Retromer-mediated protein recycling > Retromer complex
